Carbohydrate-active enzymes of one genome, by CAZy family (locus or protein name [GenBank protein]).
Glycoside Hydrolases (GH) in 50 proteins; GlycosylTransferases (GT) in 47 proteins; Carbohydrate Esterases (CE) in 5 proteins; Carbohydrate-Binding Modules (CBM) in 8 proteins

GH1
  ACP6DO_00210 [XTC05212.1]
  ACP6DO_17565 [XTC03955.1]
  ACP6DO_19170 [XTC07575.1]
  ACP6DO_20065 (BglA) [XTC04413.1]
GH2
  ACP6DO_21115 (EbgA) [XTC04608.1]
  ACP6DO_05085 [XTC06120.1]
  ACP6DO_25325 (LacZ) [XTC07649.1]
GH3
  ACP6DO_16025 (BglX) [XTC03673.1]
  ACP6DO_09490 (NagZ) [XTC06934.1]
GH4
  ACP6DO_10090 [XTC07038.1]
  ACP6DO_22140 (MelA) [XTC04788.1]
GH13
  ACP6DO_02935 (TreC) [XTC05723.1]
  ACP6DO_14650 (AmyA) [XTC03421.1]
  ACP6DO_00850 (MalS) [XTC05331.1]
GH18
  ACP6DO_09865 [XTC07000.1]
GH19
  ACP6DO_08170 [XTC06691.1]
  ACP6DO_17610 [XTC03964.1]
GH23
  ACP6DO_03575 (SltY) [XTC05841.1]
  ACP6DO_13480 (EmtA) [XTC03206.1]
  ACP6DO_20520 (MltC) [XTC04501.1]
  ACP6DO_18135 (MltF) [XTC04064.1]
GH23+CBM50+CBM50
  ACP6DO_04730 (MltD) [XTC06054.1]
GH24
  ACP6DO_20310 [XTC04459.1]
  ACP6DO_13915 [XTC07532.1]
  ACP6DO_14920 [XTC03467.1]
  ACP6DO_01085 (fragment) [XTC05377.1]
GH31
  ACP6DO_00390 (YicI) [XTC05243.1]
  ACP6DO_03710 [XTC05866.1]
  ACP6DO_23535 [XTC05035.1]
GH32
  ACP6DO_13340 [XTC03182.1]
GH37
  ACP6DO_01100 [XTC05379.1]
  ACP6DO_13435 [XTC03199.1]
GH43
  ACP6DO_04180 [XTC05957.1]
GH63
  ACP6DO_21135 (YgjK) [XTC04612.1]
GH73
  ACP6DO_09085 (FlgJ) [XTC06860.1]
GH77
  ACP6DO_01750 (MalQ) [XTC05504.1]
GH102
  ACP6DO_19700 (MltA) [XTC04351.1]
GH103
  ACP6DO_19095 (MltB) [XTC04233.1]
GH105
  ACP6DO_14310 [XTC03364.1]
GH127
  ACP6DO_00825 [XTC05326.1]
GH186
  ACP6DO_08925 (MdoG) [XTC07469.1]
  ACP6DO_12270 [XTC02990.1]
GHnc
  ACP6DO_00855 [XTC05332.1]
  ACP6DO_26620 [XTC07999.1]
  ACP6DO_25750 [XTC07718.1]
  ACP6DO_00105 [XTC05191.1]
GT2
  ACP6DO_26415 [XTC08077.1]
  ACP6DO_16585 (ArnC) [XTC03778.1]
  ACP6DO_08930 (MdoH) [XTC06833.1]
  ACP6DO_00675 [XTC05298.1]
  ACP6DO_01390 [XTC05436.1]
  ACP6DO_15630 (WcaE) [XTC03596.1]
  ACP6DO_15500 [XTC03571.1]
  ACP6DO_18805 [XTC04180.1]
  ACP6DO_15515 [XTC03574.1]
  ACP6DO_19945 (PgaC) [XTC04396.1]
  ACP6DO_15650 (WcaA) [XTC03600.1]
GT4
  ACP6DO_18800 [XTC04179.1]
  ACP6DO_15605 (WcaI) [XTC03591.1]
  ACP6DO_00620 [XTC05287.1]
  ACP6DO_15575 (WcaL) [XTC03586.1]
  ACP6DO_18795 [XTC04178.1]
  ACP6DO_26420 [XTC08078.1]
GT4+GT2
  ACP6DO_26430 [XTC08080.1]
GT5
  ACP6DO_01710 (GlgA) [XTC05496.1]
GT9
  ACP6DO_00615 (RfaQ) [XTC05286.1]
  ACP6DO_00635 [XTC05290.1]
  ACP6DO_00645 (RfaC) [XTC05292.1]
  ACP6DO_00650 (RfaF) [XTC05293.1]
  ACP6DO_00640 [XTC05291.1]
GT19
  ACP6DO_04585 (LpxB) [XTC06031.1]
GT20
  ACP6DO_14400 (OtsA) [XTC03380.1]
GT26
  ACP6DO_23925 (WecG) [XTC05095.1]
GT28
  ACP6DO_04080 (MurG) [XTC05937.1]
GT30
  ACP6DO_00610 (WaaA) [XTC05285.1]
GT35
  ACP6DO_01715 (GlgP) [XTC05497.1]
  ACP6DO_01745 (MalP) [XTC05503.1]
  ACP6DO_07650 (GlgP) [XTC06595.1]
GT51
  ACP6DO_04405 (MrcB) [XTC05997.1]
  ACP6DO_17925 (PbpC) [XTC04025.1]
  ACP6DO_01850 (MrcA) [XTC05523.1]
  ACP6DO_21780 (MtgA) [XTC04724.1]
GT56
  ACP6DO_23935 [XTC05097.1]
GT83
  ACP6DO_16600 (ArnT) [XTC07552.1]
GT111+GT8
  ACP6DO_26405 [XTC08075.1]
GT119
  ACP6DO_04075 (FtsW) [XTC05936.1]
  ACP6DO_06630 (MrdB) [XTC06410.1]
GT120
  ACP6DO_23930 (WzyE) [XTC05096.1]
GT122
  ACP6DO_15505 (fragment) [XTC03572.1]
GTnc
  ACP6DO_15640 (WcaC) [XTC03598.1]
  ACP6DO_15520 (fragment) [XTC03575.1]
CE4+GH153
  ACP6DO_19950 (PgaB) [XTC04397.1]
CE8
  ACP6DO_07310 [XTC06528.1]
CE9
  ACP6DO_06795 (NagA) [XTC06436.1]
  ACP6DO_21455 (NagA) [XTC04664.1]
CE11
  ACP6DO_04110 (LpxC) [XTC05943.1]
CBM34+GH13
  ACP6DO_05415 (MalZ) [XTC06179.1]
CBM48+GH13
  ACP6DO_01700 (GlgX) [XTC05494.1]
  ACP6DO_01695 (GlgB) [XTC05493.1]
CBM50
  ACP6DO_14215 (MepM) [XTC03345.1]
  ACP6DO_19435 (NlpD) [XTC04298.1]
  ACP6DO_18905 (LysM) [XTC04200.1]
  ACP6DO_19995 (ActS) [XTC04400.1]

This is Citrobacter portucalensis ST252.